EMBL GEMs Flavobacterium filum DSM 17961: Aromatic Compound degradation
Organism: Flavobacterium filum DSM 17961
10 reactions and 4 genes.
The model file names no subsystems; reactions are grouped by the subsystem or pathway that their identifiers have in BiGG, VMH, KEGG or MetaCyc, so a group may be only a fragment of its pathway.

1. 3-hydroxypimeloyl-CoA dehydrogenase (3HOPCD), EC 1.1.1.35
   Nicotinamide adenine dinucleotide + 3-Hydroxypimelyl-CoA ⇌ H+ + Nicotinamide adenine dinucleotide - reduced + 3-Oxopimeloyl-CoA  (cytosol)
   Genes: WP_026711401.1

2. Oxopimelylcoa:glutarylcoa acyltransferase (OGCOAAT), EC 2.3.1.16
   Coenzyme A + 3-Oxopimeloyl-CoA ⇌ Acetyl-CoA + 5 H+ + Glutaryl-CoA  (cytosol)
   Genes: WP_026710576.1

3. Benzoate CoA ligase (BCOALIG), EC 6.2.1.25
   ATP + Coenzyme A + 4 H+ + Benzoate → AMP + Diphosphate + Benzoyl-CoA  (cytosol)
   Genes: WP_026709913.1

4. BenzoylCoA reductase (Ech associated, periplasm) 6 protons (BCR6pp)
   6 H+ [periplasm] + Benzoyl-CoA [cytosol] + Ferredoxin (reduced form 4:2) [cytosol] ⇌ 4 H+ [cytosol] + Cyclohexa-1,5-dienecarbonyl-CoA [cytosol] + Ferredoxin (oxidized form 4:2) [cytosol]

5. Cyclohexa-1,5-dienecarbonyl-CoA hydro-lyase (CHDCCH), EC 4.2.1.100
   H2O + Cyclohexa-1,5-dienecarbonyl-CoA ⇌ 6-Hydroxycyclohex-1-ene-1-carboxyl-CoA  (cytosol)

6. 6-hydroxycyclohex-1-ene-1-carbonyl CoA dehydrogenase (HOCCD), EC 1.1.1.368
   Nicotinamide adenine dinucleotide + 6-Hydroxycyclohex-1-ene-1-carboxyl-CoA ⇌ 5 H+ + Nicotinamide adenine dinucleotide - reduced + 6-oxocyclohex-1-ene-1-carboxyl-CoA  (cytosol)

7. Succinyl:benzoate CoA transferase (SUCBZT1)
   4 H+ + Succinyl-CoA + Benzoate ⇌ Succinate + Benzoyl-CoA  (cytosol)
   Genes: WP_026711993.1

8. Succinyl:4-hydroxybenzoate CoA transferase (SUCBZT2)
   4-Hydroxybenzoate + Succinyl-CoA ⇌ Succinate + 4 hydroxybenoyl CoA  (cytosol)
   Genes: WP_026711993.1

9. 4-hydroxybenzoate--coenzyme A ligase (BCOALIG2), EC 6.2.1.27
   4-Hydroxybenzoate + ATP + Coenzyme A → AMP + Diphosphate + 4 hydroxybenoyl CoA  (cytosol)
   Genes: WP_026709913.1

10. 6-oxo-cyclohex-1-ene-carbonyl-CoA hydrolase (OCHCCH), EC 3.7.1.21
   3-Hydroxypimelyl-CoA → 4 H+ + 2 H2O + 6-oxocyclohex-1-ene-1-carboxyl-CoA  (cytosol)